# Cellular respiration > oxidative phosphorylation > NADH dehydrogenase complex > module Q (electron output) > component NQO9/TYKY

Organism: Triticum turgidum
Source: MapMan bin assignment (PLAZA 5.0)

Genes assigned to this bin (2):
- TRITD5Bv1G206120
- TRITD5Av1G209460

Identifier: 2.4.1.2.4
Parent bin: Cellular respiration > oxidative phosphorylation > NADH dehydrogenase complex > module Q (electron output)
